A KEGG organism pathway
Organism: Sorangium cellulosum So0157-2 (Prokaryotes > Bacteria > Myxococcota > Sorangium)
Projected from a reference pathway through KEGG orthologs, so not all of it need apply to this organism.

Reactions:
1,2-Dichloroethane => 2-Chloroethanol. 1,2-Dichloroethane + H2O <=> 2-Chloroethanol + Hydrochloric acid (R05284, EC 3.8.1.5). Catalysed by haloalkane dehalogenase: SCE1572_23855.
Chloroacetaldehyde => Chloroacetic acid. Chloroacetaldehyde + NAD+ + H2O <=> Chloroacetic acid + NADH + H+ (R05286, EC 1.2.1.3). Catalysed by aldehyde dehydrogenase (NAD+): SCE1572_30430.
Chloroacetic acid => Glycolate. Chloroacetic acid + H2O <=> Glycolate + Hydrochloric acid (R05287, EC 3.8.1.2). Catalysed by 2-haloacid dehalogenase: SCE1572_06930.
trans-1,3-Dichloropropene => trans-3-Chloro-2-propene-1-ol. trans-1,3-Dichloropropene + H2O <=> trans-3-Chloro-2-propene-1-ol + Hydrochloric acid (R05367, EC 3.8.1.5). Catalysed by haloalkane dehalogenase: SCE1572_23855.
trans-3-Chloro-2-propene-1-ol => trans-3-Chloroallyl aldehyde. trans-3-Chloro-2-propene-1-ol + NAD+ <=> trans-3-Chloroallyl aldehyde + NADH + H+ (R05233, EC 1.1.1.1). Catalysed by S-(hydroxymethyl)glutathione dehydrogenase / alcohol dehydrogenase: SCE1572_17030, SCE1572_03395, SCE1572_42825.
trans-3-Chloroallyl aldehyde => trans-3-Chloroacrylic acid. trans-3-Chloroallyl aldehyde + H2O <=> trans-3-Chloroacrylic acid + 2 H+ (R05237, EC 1.2.1.3). Catalysed by aldehyde dehydrogenase (NAD+): SCE1572_30430.
cis-1,3-Dichloropropene => cis-3-Chloro-2-propene-1-ol. cis-1,3-Dichloropropene + H2O <=> cis-3-Chloro-2-propene-1-ol + Hydrochloric acid (R05368, EC 3.8.1.5). Catalysed by haloalkane dehalogenase: SCE1572_23855.
cis-3-Chloro-2-propene-1-ol => cis-3-Chloroallyl aldehyde. cis-3-Chloro-2-propene-1-ol + NAD+ <=> cis-3-Chloroallyl aldehyde + NADH + H+ (R05234, EC 1.1.1.1). Catalysed by S-(hydroxymethyl)glutathione dehydrogenase / alcohol dehydrogenase: SCE1572_17030, SCE1572_03395, SCE1572_42825.
cis-3-Chloroallyl aldehyde => cis-3-Chloroacrylic acid. cis-3-Chloroallyl aldehyde + H2O <=> cis-3-Chloroacrylic acid + 2 H+ (R05238, EC 1.2.1.3). Catalysed by aldehyde dehydrogenase (NAD+): SCE1572_30430.

This pathway is Chloroalkane and chloroalkene degradation - Sorangium cellulosum So0157-2.
KEGG pathway scu00625
Class: Metabolism > Xenobiotics biodegradation and metabolism
